EMBL GEMs Chamaesiphon minutus PCC 6605: Alternate Carbon Metabolism
Organism: Chamaesiphon minutus PCC 6605
62 reactions and 50 genes.
The model file names no subsystems; reactions are grouped by the subsystem or pathway that their identifiers have in BiGG, VMH, KEGG or MetaCyc, so a group may be only a fragment of its pathway.

reaction | equation | compartment | EC | gene rule | PMID
5DGLCNR: 5-dehydro-D-gluconate reductase | 5-Dehydro-D-gluconate + H+ + Nicotinamide adenine dinucleotide phosphate - reduced <=> D-Gluconate + Nicotinamide adenine dinucleotide phosphate | cytosol | 1.1.1.69 | WP_015328908.1 | -
GNK: Gluconokinase | ATP + D-Gluconate => 6-Phospho-D-gluconate + ADP + H+ | cytosol | 2.7.1.12 | WP_015158279.1 | -
AAMYL: Alpha-amylase | 1,4-alpha-D-glucan => Maltohexaose | cytosol | - | WP_015159925.1 | -
MLTG4: Maltodextrin glucosidase (maltohexaose) | H2O + Maltohexaose => D-Glucose + Maltopentaose | cytosol | 3.2.1.20 | WP_015161787.1 | -
MLTG3: Maltodextrin glucosidase (maltopentaose) | H2O + Maltopentaose => D-Glucose + Maltotetraose | cytosol | 3.2.1.74 | WP_015161787.1 | -
MLTG2: Maltodextrin glucosidase (maltotetraose) | H2O + Maltotetraose => D-Glucose + Maltotriose | cytosol | - | WP_015161787.1 | -
MLTG1: Maltodextrin glucosidase (maltotriose) | H2O + Maltotriose => D-Glucose + Maltose | cytosol | 3.2.1.20 | WP_015161787.1 | -
MOTS1: Maltooligosyltrehalose synthase (maltotetraose) | Maltotetraose => Maltosyltrehalose | cytosol | - | WP_041548104.1 | -
MOTH1: Maltooligosyltrehalose trehalohydrolase (maltosyltrehalose) | H2O + Maltosyltrehalose => Maltose + Trehalose | cytosol | - | WP_041549425.1 | -
TREH: Alpha,alpha-trehalase | H2O + Trehalose => 2 D-Glucose | cytosol | 3.2.1.28 | WP_015160281.1 | -
MOTS2: Maltooligosyltrehalose synthase (maltopentaose) | Maltopentaose => Maltotriosyltrehalose | cytosol | - | WP_041548104.1 | -
MOTH2: Maltooligosyltrehalose trehalohydrolase (maltotriosyltrehalose) | H2O + Maltotriosyltrehalose => Maltotriose + Trehalose | cytosol | - | WP_041549425.1 | -
MOTS3: Maltooligosyltrehalose synthase (maltohexaose) | Maltohexaose => Maltotetraosyltrehalose | cytosol | - | WP_041548104.1 | -
MOTH3: Maltooligosyltrehalose trehalohydrolase (maltotetraosyltrehalose) | H2O + Maltotetraosyltrehalose => Maltotetraose + Trehalose | cytosol | - | WP_041549425.1 | -
ACCOAL: Acetate-CoA ligase (ADP-forming) | ATP + Coenzyme A + Propionate (n-C3:0) => ADP + Phosphate + Propanoyl-CoA | cytosol | 6.2.1.13 | - | -
POR3b: Pyruvate synthase | 2-Oxobutanoate + Coenzyme A + Ferredoxin (oxidized form 4:2) <=> CO2 + H+ + Propanoyl-CoA + Ferredoxin (reduced form 4:2) | cytosol | - | - | -
ACM6PH: N-acetylmuramate 6-phosphate hydrolase | N-acetylmuramate 6-phosphate + H2O => N-Acetyl-D-glucosamine 6-phosphate + D-Lactate | cytosol | 4.2.1.126 | WP_015158224.1 | -
AGDC: N-acetylglucosamine-6-phosphate deacetylase | N-Acetyl-D-glucosamine 6-phosphate + H2O => Acetate + D-Glucosamine 6-phosphate | cytosol | 3.5.1.25 | WP_015160565.1 | -
G6PDA: Glucosamine-6-phosphate deaminase | D-Glucosamine 6-phosphate + H2O => D-Fructose 6-phosphate + Ammonium | cytosol | 3.5.99.6 | WP_015158438.1 | -
MAN6PI: Mannose-6-phosphate isomerase | D-Mannose 6-phosphate <=> D-Fructose 6-phosphate | cytosol | 5.3.1.8 | WP_015157976.1 or WP_015160489.1 or WP_015162427.1 | -
AMANAPEr: N-acetylmannosamine 6-phosphate epimerase | N-Acetyl-D-mannosamine 6-phosphate <=> N-Acetyl-D-glucosamine 6-phosphate | cytosol | 5.1.3.9 | - | -
ALCD19: Alcohol dehydrogenase (glycerol) | D-Glyceraldehyde + H+ + Nicotinamide adenine dinucleotide - reduced <=> Glycerol + Nicotinamide adenine dinucleotide | cytosol | 1.1.1.72 | WP_015161900.1 | -
GLYCDx: Glycerol dehydrogenase | Glycerol + Nicotinamide adenine dinucleotide => Dihydroxyacetone + H+ + Nicotinamide adenine dinucleotide - reduced | cytosol | 1.1.1.6 | WP_015157763.1 | -
ALLTAMH: Allantoate amidohydrolase | Allantoate + 2 H+ + 2 H2O => CO2 + 2 Ammonium + (-)-Ureidoglycolate | cytosol | 3.5.3.9 | - | -
AMANK: N-acetyl-D-mannosamine kinase | N-Acetyl-D-mannosamine + ATP => N-Acetyl-D-mannosamine 6-phosphate + ADP + H+ | cytosol | 2.7.1.60 | - | -
ARABDI: L-fucose isomerase | D Arabinose <=> D-Ribulose | cytosol | 5.3.1.3 | WP_015161371.1 | -
ARGDr: Arginine deiminase | L-Arginine + H2O => L-Citrulline + Ammonium | cytosol | 3.5.3.6 | WP_015161550.1 | -
CDGUNPD: 3,5-cyclic-nucleotide phosphodiesterase | H2O + Cyclic diguanosine monophosphate => H+ + 5-Phosphoguanylyl(3->5)guanosine | cytosol | - | WP_015157545.1 or WP_015157900.1 or WP_015159371.1 or WP_015162286.1 or WP_015162603.1 | -
FRUK: Fructose-1-phosphate kinase | ATP + D-Fructose 1-phosphate => ADP + D-Fructose 1,6-bisphosphate + H+ | cytosol | 2.7.1.56 | - | -
GAL1PPpp: D-galactose 1-phosphatase | Alpha-D-Galactose 1-phosphate + H2O => D-Galactose + Phosphate | periplasm | 3.1.3.94 | WP_015161153.1 | -
GALS3: A-galactosidase (melibiose) | H2O + Melibiose => D-Galactose + D-Glucose | cytosol | 3.2.1.22 | WP_015161787.1 | -
GALKr: Galactokinase | ATP + D-Galactose <=> ADP + Alpha-D-Galactose 1-phosphate + H+ | cytosol | 2.7.1.6 | - | -
UGLT: UDPglucose--hexose-1-phosphate uridylyltransferase | Alpha-D-Galactose 1-phosphate + UDPglucose <=> D-Glucose 1-phosphate + UDPgalactose | cytosol | 2.7.7.12 | - | -
PGMT: Phosphoglucomutase | D-Glucose 1-phosphate <=> D-Glucose 6-phosphate | cytosol | 5.4.2.5 | WP_015158685.1 or WP_015159655.1 or WP_015160416.1 or WP_015160691.1 | -
UDPG4E: UDPglucose 4-epimerase | UDPglucose <=> UDPgalactose | cytosol | 5.1.3.2 | WP_015159875.1 or WP_015160855.1 or WP_015161707.1 or WP_015162484.1 | -
GLTPD: Galactitol-1-phosphate dehydrogenase | Galactitol 1-phosphate + Nicotinamide adenine dinucleotide <=> H+ + Nicotinamide adenine dinucleotide - reduced + D-Tagatose 6-phosphate | cytosol | 1.1.1.251, 1.1.1. | - | -
PFK_2: Phosphofructokinase | ATP + D-Tagatose 6-phosphate => ADP + H+ + D-Tagatose 1,6-biphosphate | cytosol | 2.7.1.56 | WP_041547500.1 | -
TGBPA: Tagatose-bisphosphate aldolase | D-Tagatose 1,6-biphosphate <=> Dihydroxyacetone phosphate + Glyceraldehyde 3-phosphate | cytosol | 4.1.2.40 | - | -
ALKP: Alkaline phosphatase | Dihydroxyacetone phosphate + H2O => Dihydroxyacetone + Phosphate | cytosol | 3.1.3.2 | WP_015158429.1 | -
HEX4: Hexokinase (D-mannose:ATP) | ATP + D-Mannose => ADP + H+ + D-Mannose 6-phosphate | cytosol | 2.7.1.7 | - | -
PMANM: Phosphomannomutase | D-Mannose 1-phosphate <=> D-Mannose 6-phosphate | cytosol | 5.4.2.8 | WP_015158685.1 or WP_015161534.1 or WP_041549940.1 | -
HPYRRx: Hydroxypyruvate reductase (NADH) | H+ + Hydroxypyruvate + Nicotinamide adenine dinucleotide - reduced => (R)-Glycerate + Nicotinamide adenine dinucleotide | cytosol | 1.1.1.81 | WP_015158061.1 or WP_015160671.1 | -
TRSARr: Tartronate semialdehyde reductase | 2-Hydroxy-3-oxopropanoate + H+ + Nicotinamide adenine dinucleotide - reduced <=> (R)-Glycerate + Nicotinamide adenine dinucleotide | cytosol | 1.1.1.60 | - | -
IDOND: L-idonate 5-dehydrogenase | 5-Dehydro-D-gluconate + H+ + Nicotinamide adenine dinucleotide - reduced <=> L-Idonate + Nicotinamide adenine dinucleotide | cytosol | 1.1.1.366 | - | -
INOSR: Ketoinositol reductase | Myo-Inositol + Nicotinamide adenine dinucleotide phosphate <=> H+ + Nicotinamide adenine dinucleotide phosphate - reduced + 2-Inosose | cytosol | - | WP_015162823.1 | -
LCADi: Lactaldehyde dehydrogenase | H2O + L-Lactaldehyde + Nicotinamide adenine dinucleotide => 2 H+ + L-Lactate + Nicotinamide adenine dinucleotide - reduced | cytosol | 1.2.1.22 | WP_015161900.1 | -
LCARS: Lacaldehyde reductase (S-propane-1,2-diol forming) | H+ + L-Lactaldehyde + Nicotinamide adenine dinucleotide - reduced <=> (S)-Propane-1,2-diol + Nicotinamide adenine dinucleotide | cytosol | 1.1.1.77 | WP_015160249.1 | -
MLTG5: Maltodextrin glucosidase (maltoheptaose) | H2O + Maltoheptaose => D-Glucose + Maltohexaose | cytosol | 3.2.1.20 | WP_015161787.1 | -
MMM: Methylmalonyl-CoA mutase | Succinyl-CoA => (S)-Methylmalonyl-CoA | cytosol | - | - | -
MMCD: Methylmalonyl-CoA decarboxylase | H+ + (S)-Methylmalonyl-CoA => CO2 + Propanoyl-CoA | cytosol | 4.1.1.9 | - | -
MOTS4: Maltooligosyltrehalose synthase (maltoheptaose) | Maltoheptaose => Maltopentaosyltrehalose | cytosol | - | WP_041548104.1 | -
MOTH4: Maltooligosyltrehalose trehalohydrolase (maltopentaosyltrehalose) | H2O + Maltopentaosyltrehalose => Maltopentaose + Trehalose | cytosol | - | WP_041549425.1 | -
PACCOAL: Phenylacetate-CoA ligase | ATP + Coenzyme A + Phenylacetic acid => AMP + Phenylacetyl-CoA + Diphosphate | cytosol | 6.2.1.30 | WP_015157577.1 | -
PGLYCP: Phosphoglycolate phosphatase | 2-Phosphoglycolate + H2O => Glycolate + Phosphate | cytosol | 3.1.3.18 | WP_015158066.1 or WP_015159946.1 or WP_015160513.1 or WP_015160836.1 or WP_015161757.1 | -
PPM: Phosphopentomutase | Alpha-D-Ribose 1-phosphate <=> Alpha-D-Ribose 5-phosphate | cytosol | 5.4.2, 5.4.2.2, 5.4.2.7 | WP_015158666.1 or WP_015158685.1 or WP_015160691.1 | -
PPM2: Phosphopentomutase 2 (deoxyribose) | 2-Deoxy-D-ribose 1-phosphate <=> 2-Deoxy-D-ribose 5-phosphate | cytosol | 5.4.2.7 | - | -
DRPA: Deoxyribose-phosphate aldolase | 2-Deoxy-D-ribose 5-phosphate => Acetaldehyde + Glyceraldehyde 3-phosphate | cytosol | 4.1.2.4 | WP_015160092.1 | -
ALDD2x: Aldehyde dehydrogenase (acetaldehyde, NAD) | Acetaldehyde + H2O + Nicotinamide adenine dinucleotide => Acetate + 2 H+ + Nicotinamide adenine dinucleotide - reduced | cytosol | 1.2.1.5 | WP_015160249.1 | -
RBK: Ribokinase | ATP + D-Ribose => ADP + H+ + Alpha-D-Ribose 5-phosphate | cytosol | 2.7.1.15 | WP_015162833.1 | -
SUCR: Sucrose hydrolyzing enzyme | H2O + Sucrose => D-Fructose + D-Glucose | cytosol | 3.2.1.48 | - | -
HEX7: Hexokinase (D-fructose:ATP) | ATP + D-Fructose => ADP + D-Fructose 6-phosphate + H+ | cytosol | 2.7.1.4 | WP_015162659.1 | -
TAUDO: Taurine dioxygenase | 2-Oxoglutarate + O2 + Taurine => Aminoacetaldehyde + CO2 + H+ + Sulfite + Succinate | cytosol | 1.14.11.17 | WP_015160000.1 | -

Genes: WP_015328908.1, WP_015159925.1, WP_015158224.1, WP_015160565.1, WP_015161900.1, WP_015160249.1, WP_015158429.1, WP_015161371.1, WP_015161550.1, WP_015157545.1, WP_015157900.1, WP_015159371.1, WP_015162286.1, WP_015162603.1, WP_015160092.1, WP_015158438.1, WP_015161153.1, WP_015161787.1, WP_015157763.1, WP_015158279.1, WP_015162659.1, WP_015158061.1, WP_015160671.1, WP_015162823.1, WP_015157976.1, WP_015160489.1, WP_015162427.1, WP_041549425.1, WP_041548104.1, WP_015157577.1, WP_041547500.1, WP_015158066.1, WP_015159946.1, WP_015160513.1, WP_015160836.1, WP_015161757.1, WP_015158685.1, WP_015159655.1, WP_015160416.1, WP_015160691.1, WP_015161534.1, WP_041549940.1, WP_015158666.1, WP_015162833.1, WP_015160000.1, WP_015160281.1, WP_015159875.1, WP_015160855.1, WP_015161707.1, WP_015162484.1